A KEGG organism pathway
Organism: Methanolobus zinderi (Prokaryotes > Archaea > Methanobacteriota > Methanolobus)
Derived from the reference map by orthology, which does not show that the pathway is active here.
Only part of this genome's gene assignments is listed here.

Reaction sequence 1 (genes listed for only part of it)
1. 5-Phospho-alpha-D-ribose 1-diphosphate <=> 1-(5-Phospho-D-ribosyl)-ATP. 1-(5-Phospho-D-ribosyl)-ATP + Diphosphate <=> ATP + 5-Phospho-alpha-D-ribose 1-diphosphate (R01071, EC 2.4.2.17). Catalysed by ATP phosphoribosyltransferase: HWN40_06260, HWN40_12720.
2. 1-(5-Phospho-D-ribosyl)-ATP => Phosphoribosyl-AMP. 1-(5-Phospho-D-ribosyl)-ATP + H2O <=> Phosphoribosyl-AMP + Diphosphate (R04035, EC 3.6.1.31). Catalysed by phosphoribosyl-ATP pyrophosphohydrolase: hisE (HWN40_00600).
3. Phosphoribosyl-AMP => 5-(5-Phospho-D-ribosylaminoformimino)-1-(5-phosphoribosyl)-imidazole-4-carboxamide. Phosphoribosyl-AMP + H2O <=> 5-(5-Phospho-D-ribosylaminoformimino)-1-(5-phosphoribosyl)-imidazole-4-carboxamide (R04037, EC 3.5.4.19). Catalysed by phosphoribosyl-AMP cyclohydrolase: hisI (HWN40_12875).
4. 5-(5-Phospho-D-ribosylaminoformimino)-1-(5-phosphoribosyl)-imidazole-4-carboxamide <=> N-(5'-Phospho-D-1'-ribulosylformimino)-5-amino-1-(5''-phospho-D-ribosyl)-4-imidazolecarboxamide (R04640, EC 5.3.1.16). Catalysed by phosphoribosylformimino-5-aminoimidazole carboxamide ribotide isomerase: HWN40_02190, HWN40_12725.
5. N-(5'-Phospho-D-1'-ribulosylformimino)-5-amino-1-(5''-phospho-D-ribosyl)-4-imidazolecarboxamide => D-erythro-1-(Imidazol-4-yl)glycerol 3-phosphate. N-(5'-Phospho-D-1'-ribulosylformimino)-5-amino-1-(5''-phospho-D-ribosyl)-4-imidazolecarboxamide + L-Glutamine <=> D-erythro-1-(Imidazol-4-yl)glycerol 3-phosphate + 1-(5'-Phosphoribosyl)-5-amino-4-imidazolecarboxamide + L-Glutamate (R04558, EC 4.3.2.10). Catalysed by imidazole glycerol-phosphate synthase subunit HisF: hisF (HWN40_00480); imidazole glycerol-phosphate synthase subunit HisH: hisH (HWN40_12930).
6. D-erythro-1-(Imidazol-4-yl)glycerol 3-phosphate => 3-(Imidazol-4-yl)-2-oxopropyl phosphate. D-erythro-1-(Imidazol-4-yl)glycerol 3-phosphate <=> 3-(Imidazol-4-yl)-2-oxopropyl phosphate + H2O (R03457, EC 4.2.1.19). Catalysed by imidazoleglycerol-phosphate dehydratase: hisB (HWN40_12730).
7. 3-(Imidazol-4-yl)-2-oxopropyl phosphate <=> L-Histidinol phosphate. L-Histidinol phosphate + 2-Oxoglutarate <=> 3-(Imidazol-4-yl)-2-oxopropyl phosphate + L-Glutamate (R03243, EC 2.6.1.9). Catalysed by histidinol-phosphate aminotransferase: HWN40_10715.
8. L-Histidinol phosphate => L-Histidinol. Reaction R03013.
9. L-Histidinol => L-Histidinal. L-Histidinol + NAD+ <=> L-Histidinal + NADH + H+ (R03012, EC 1.1.1.23). Catalysed by histidinol dehydrogenase: hisD (HWN40_09190).
10. L-Histidinal => L-Histidine. L-Histidinal + H2O + NAD+ <=> L-Histidine + NADH + H+ (R01163, EC 1.1.1.23). Catalysed by histidinol dehydrogenase: hisD.

Further reactions
- L-Histidine => Hercynine. L-Histidine + 3 S-Adenosyl-L-methionine + H+ <=> Hercynine + 3 S-Adenosyl-L-homocysteine (R01169, EC 2.1.1.44). Catalysed by L-histidine Nalpha-methyltransferase: egtD (HWN40_01430).
- Imidazole-4-acetaldehyde => Imidazole-4-acetate. Imidazole-4-acetaldehyde + NAD+ + H2O <=> Imidazole-4-acetate + NADH + H+ (R04065, EC 1.2.1.3). Catalysed by aldehyde dehydrogenase (NAD+): HWN40_05365.

Name of this pathway: Histidine metabolism - Methanolobus zinderi
KEGG pathway mzi00340
Class: Metabolism > Amino acid metabolism

Modules complete in this genome
- Ergothioneine anaerobic biosynthesis, histidine => ergothioneine (M01063)
